MapMan bin: Coenzyme metabolism > chlorophyll metabolism > chlorophyll catabolism > PAO-phyllobilin pathway
Species: Sorghum bicolor
Database: MapMan bin assignment (PLAZA 5.0)
Identifier: 7.13.2.5
Parent bin: Coenzyme metabolism > chlorophyll metabolism > chlorophyll catabolism
Child terms with annotated genes: Coenzyme metabolism > chlorophyll metabolism > chlorophyll catabolism > PAO-phyllobilin pathway > magnesium dechelatase (SGR) (2); Coenzyme metabolism > chlorophyll metabolism > chlorophyll catabolism > PAO-phyllobilin pathway > pheophytin pheophorbide hydrolase (PPH) (1); Coenzyme metabolism > chlorophyll metabolism > chlorophyll catabolism > PAO-phyllobilin pathway > pheophorbide a oxygenase (PAO) (1); Coenzyme metabolism > chlorophyll metabolism > chlorophyll catabolism > PAO-phyllobilin pathway > red chlorophyll catabolite reductase (RCCR) (3)

Coenzyme metabolism > chlorophyll metabolism > chlorophyll catabolism > PAO-phyllobilin pathway > magnesium dechelatase (SGR) (2):
LOC8054896, LOC8073690

Coenzyme metabolism > chlorophyll metabolism > chlorophyll catabolism > PAO-phyllobilin pathway > pheophytin pheophorbide hydrolase (PPH) (1):
LOC8069943

Coenzyme metabolism > chlorophyll metabolism > chlorophyll catabolism > PAO-phyllobilin pathway > pheophorbide a oxygenase (PAO) (1):
- LOC8085484 (pheophorbide a oxygenase, chloroplastic)

Coenzyme metabolism > chlorophyll metabolism > chlorophyll catabolism > PAO-phyllobilin pathway > red chlorophyll catabolite reductase (RCCR) (3):
- LOC8062831 (red chlorophyll catabolite reductase)
- LOC8068743 (red chlorophyll catabolite reductase)
- LOC8079617 (red chlorophyll catabolite reductase)
